16S rRNA modification in Simiduia agarivorans SA1 DSM 21679

Genome GCF_000305785.2 (Gammaproteobacteria); 11 of 16 orthologous groups present.

- RsmA, 16S rRNA A1518 and A1519 N6-dimethyltransferase RsmA/KsgA/DIM1 (COG0030; EC 2.1.1.182): M5M_RS15225 (WP_015048387.1, 265 aa)
- RsmB, 16S rRNA C967 or C1407 C5-methylase, RsmB/RsmF family (COG0144; EC 2.1.1.176): M5M_RS12155 (WP_016389391.1, 429 aa), M5M_RS14125 (WP_016389589.1, 421 aa)
- RsmC, 16S rRNA G1207 or 23S rRNA G1835 methylase RsmC/RlmG (COG2813; EC 2.1.1.172;EC 2.1.1.174): M5M_RS00865 (WP_015045581.1, 349 aa), M5M_RS13750 (WP_162141171.1, 377 aa)
- RsmD, 16S rRNA G966 N2-methylase RsmD (COG0742; EC 2.1.1.171): M5M_RS12575 (WP_015047891.1, 196 aa)
- RsmE, 16S rRNA U1498 N3-methylase RsmE (COG1385; EC 2.1.1.193): M5M_RS01410 (WP_015045681.1, 240 aa), M5M_RS13435 (WP_015048037.1, 242 aa)
- RmsH, 16S rRNA C1402 N4-methylase RsmH (COG0275; EC 2.1.1.199): M5M_RS17460 (WP_015048835.1, 306 aa)
- RsmI, 16S rRNA C1402 (ribose-2'-O) methylase RsmI (COG0313; EC 2.1.1.198): M5M_RS17440 (WP_015048831.1, 278 aa)
- RimM, 16S rRNA maturation factor RimM (COG0806): M5M_RS03450 (WP_015046078.1, 179 aa)
- RsuA, 16S rRNA U516 or 23S rRNA U2605 pseudouridylate synthase RsuA (COG1187; EC 5.4.99.19): M5M_RS00730 (WP_015045554.1, 297 aa), M5M_RS00870 (WP_015045582.1, 230 aa), M5M_RS03120 (WP_015046013.1, 200 aa)
- YbeY, 16S rRNA maturation RNase YbeY (COG0319): M5M_RS17000 (WP_169528922.1, 166 aa)
- RlmE, 16S rRNA U1369 methylase RlmE/FtsJ (COG0293): M5M_RS14505 (WP_015048244.1, 207 aa)
Not found in this genome: RsmG (COG0357), IMP4 (COG2136), Nop10 (COG2260), Tsr3 (COG2042), GAR1 (COG3277)
